Organism: Leptospirillum ferrodiazotrophum. Proteins placed by automatic annotation (unreviewed entries).

Member: preQ1 synthase (EC 1.7.1.13). Genes: queF (UBAL3_44810077, C6HU12)
  7-aminomethyl-7-carbaguanine + 2 NADP(+) = 7-cyano-7-carbaguanine + 2 NADPH + 3 H(+) [RHEA:13409]
Member: tRNA-guanosine(34) preQ1 transglycosylase (EC 2.4.2.29). Genes: tgt (UBAL3_80420046, C6HWB8)
  7-aminomethyl-7-carbaguanine + guanosine(34) in tRNA = 7-aminomethyl-7-carbaguanosine(34) in tRNA + guanine [RHEA:24104]
Member: S-adenosylmethionine:tRNA ribosyltransferase-isomerase (EC 2.4.99.17). Genes: queA (UBAL3_94240034, C6HYF8)
  7-aminomethyl-7-carbaguanosine(34) in tRNA + S-adenosyl-L-methionine = epoxyqueuosine(34) in tRNA + adenine + L-methionine + 2 H(+) [RHEA:32155]

Pathway: tRNA-queuosine biosynthesis (trna modification) in Leptospirillum ferrodiazotrophum.
